A KEGG organism pathway
Organism: Erwinia pyri (Prokaryotes > Bacteria > Enterobacteria > Erwinia)
Projected from a reference pathway through KEGG orthologs, so not all of it need apply to this organism.

Genes:
  mfd (Q3V30_08340): (GenBank) transcription-repair coupling factor [K03723; EC 5.6.2.4]
  Q3V30_10250: excinuclease ABC subunit UvrA [K03701]
  uvrA (Q3V30_19400): (GenBank) excinuclease ABC subunit UvrA [K03701]
  uvrB (Q3V30_14755): (GenBank) excinuclease ABC subunit UvrB [K03702]
  uvrC (Q3V30_13635): (GenBank) excinuclease ABC subunit UvrC [K03703]
  uvrD (Q3V30_20205): (GenBank) DNA helicase II [K03657; EC 5.6.2.4]
  polA (Q3V30_21145): (GenBank) DNA polymerase I [K02335; EC 2.7.7.7]
  ligA (Q3V30_06070): (GenBank) NAD-dependent DNA ligase LigA [K01972; EC 6.5.1.2]
  ligB (Q3V30_21040): (GenBank) NAD-dependent DNA ligase LigB [K01972; EC 6.5.1.2]

Name of this pathway: Nucleotide excision repair - Erwinia pyri
KEGG pathway epi03420
Class: Genetic Information Processing > Replication and repair
